1,6-anhydro-N-acetylmuramate degradation in Candidatus Pantoea deserta

Class: Amino-sugar metabolism. Proteins placed by automatic annotation (unreviewed entries).

Member: anhydro-N-acetylmuramic acid kinase (EC 2.7.1.170). Genes: anmK (BBB56_15100, A0A3N4PFM9)
  1,6-anhydro-N-acetyl-beta-muramate + ATP + H2O = N-acetyl-D-muramate 6-phosphate + ADP + H(+) [RHEA:24952]
Member: N-acetylmuramic acid 6-phosphate etherase (EC 4.2.1.126). Genes: murQ (BBB56_02315, A0A3N4PE17)
  N-acetyl-D-muramate 6-phosphate + H2O = N-acetyl-D-glucosamine 6-phosphate + (R)-lactate [RHEA:26410]
